D-alanine biosynthesis in Mycolicibacterium grossiae

Class: Amino-acid biosynthesis. Proteins placed by automatic annotation (unreviewed entries).

Sub-pathway: D-alanine from L-alanine
Step 1 of 1: alanine racemase (EC 5.1.1.1). Genes: BEL07_29205 (A0A1E8PW70)
  L-alanine = D-alanine [RHEA:20249]
